DNA replication in Thalassotalea agarivorans

Class: Genetic information processing. Proteins placed by automatic annotation (unreviewed entries).

Member: ribonucleoside-diphosphate reductase (EC 1.17.4.1). Genes: SAMN05660429_02739 (A0A1I0HAT7)
  a 2'-deoxyribonucleoside 5'-diphosphate + [thioredoxin]-disulfide + H2O = a ribonucleoside 5'-diphosphate + [thioredoxin]-dithiol [RHEA:23252]
Other members. Genes: SAMN05660429_02738 (A0A1I0HCR9)
